# Lipopolysaccharide biosynthesis - Brevundimonas diminuta
KEGG pathway bdm00540
Organism: Brevundimonas diminuta (Prokaryotes > Bacteria > Alphaproteobacteria > Brevundimonas)
Genes are placed on KEGG's reference pathway by orthology. The organism may not use every step.
Class: Metabolism > Glycan biosynthesis and metabolism

Lipopolysaccharide (LPS) is the major component of the outer membrane of Gram-negative bacteria consisting of three domains: a hydrophobic anchor called lipid A, a non-repeating core oligosaccharide (OS) and a repetitive glycan polymer called O-antigen or O-polysaccharide (O-PS). The enzymes for the biosynthesis of lipid A are well conserved among Gram-negative bacterial species. The core OS connecting lipid A with O-antigen is divided into inner and outer parts. Five core types, K-12 and R1-R4, are identified in Escherichia coli, with the common inner part composed of Kdo (ketodeoxyoctulosonic acid) and Hep (heptose) residues and the outer part made of various sugar residues. O-antigen is the most variable part used for serotyping of pathogenic Escherichia coli, where about 170 types are known. All three domains are involved in toxicity, pathogenicity, antimicrobial resistance and other activities.

KDO2-lipid A biosynthesis, Raetz pathway, LpxL-LpxM type (module M00060, partly present):
Step 1: UDP-N-acetyl-alpha-D-glucosamine => UDP-3-O-(3-hydroxytetradecanoyl)-N-acetylglucosamine. (3R)-3-Hydroxytetradecanoyl-[acyl-carrier protein] + UDP-N-acetyl-alpha-D-glucosamine <=> Acyl-carrier protein + UDP-3-O-(3-hydroxytetradecanoyl)-N-acetylglucosamine (R04567, EC 2.3.1.129). Catalysed by UDP-N-acetylglucosamine acyltransferase: EQG53_10435.
Step 2: UDP-3-O-(3-hydroxytetradecanoyl)-N-acetylglucosamine => UDP-3-O-(3-hydroxytetradecanoyl)-D-glucosamine. UDP-3-O-(3-hydroxytetradecanoyl)-N-acetylglucosamine + H2O <=> UDP-3-O-(3-hydroxytetradecanoyl)-D-glucosamine + Acetate (R04587, EC 3.5.1.108). Catalysed by UDP-3-O-[3-hydroxymyristoyl] N-acetylglucosamine deacetylase: EQG53_07905.
Step 3: UDP-3-O-(3-hydroxytetradecanoyl)-D-glucosamine => UDP-2,3-bis(3-hydroxytetradecanoyl)glucosamine. UDP-3-O-(3-hydroxytetradecanoyl)-D-glucosamine + (3R)-3-Hydroxytetradecanoyl-[acyl-carrier protein] <=> UDP-2,3-bis(3-hydroxytetradecanoyl)glucosamine + Acyl-carrier protein (R04550, EC 2.3.1.191). Catalysed by UDP-3-O-[3-hydroxymyristoyl] glucosamine N-acyltransferase: lpxD (EQG53_10425).
Step 4: UDP-2,3-bis(3-hydroxytetradecanoyl)glucosamine => Lipid X. UDP-2,3-bis(3-hydroxytetradecanoyl)glucosamine + H2O <=> UMP + Lipid X (R04549, EC 3.6.1.54). Catalysed by UDP-2,3-diacylglucosamine hydrolase: EQG53_10440.
Step 5: UDP-2,3-bis(3-hydroxytetradecanoyl)glucosamine + Lipid X => Lipid A disaccharide. UDP-2,3-bis(3-hydroxytetradecanoyl)glucosamine + Lipid X <=> UDP + Lipid A disaccharide (R04606, EC 2.4.1.182). Catalysed by lipid-A-disaccharide synthase: lpxB (EQG53_10445).
Step 6: Lipid A disaccharide => 2,3,2'3'-Tetrakis(3-hydroxytetradecanoyl)-D-glucosaminyl-1,6-beta-D-glucosamine 1,4'-bisphosphate. ATP + Lipid A disaccharide <=> ADP + 2,3,2'3'-Tetrakis(3-hydroxytetradecanoyl)-D-glucosaminyl-1,6-beta-D-glucosamine 1,4'-bisphosphate (R04657, EC 2.7.1.130). Catalysed by tetraacyldisaccharide 4'-kinase: lpxK (EQG53_16300).
Step 7: 2,3,2'3'-Tetrakis(3-hydroxytetradecanoyl)-D-glucosaminyl-1,6-beta-D-glucosamine 1,4'-bisphosphate => 3-Deoxy-D-manno-octulosonyl-lipid IV(A). 2,3,2'3'-Tetrakis(3-hydroxytetradecanoyl)-D-glucosaminyl-1,6-beta-D-glucosamine 1,4'-bisphosphate + CMP-3-deoxy-D-manno-octulosonate <=> 3-Deoxy-D-manno-octulosonyl-lipid IV(A) + CMP (R04658, EC 2.4.99.12). Catalysed by 3-deoxy-D-manno-octulosonic-acid transferase: EQG53_16295.
Step 8: 3-Deoxy-D-manno-octulosonyl-lipid IV(A) => KDO2-lipid IVA. 3-Deoxy-D-manno-octulosonyl-lipid IV(A) + CMP-3-deoxy-D-manno-octulosonate <=> KDO2-lipid IVA + CMP (R05074, EC 2.4.99.13). Catalysed by 3-deoxy-D-manno-octulosonic-acid transferase: EQG53_16295.
Step 9: KDO2-lipid IVA => Lauroyl-KDO2-lipid IV(A). Dodecanoyl-[acyl-carrier protein] + KDO2-lipid IVA <=> Lauroyl-KDO2-lipid IV(A) + Acyl-carrier protein (R05146, EC 2.3.1.241). Catalysed by Kdo2-lipid IVA lauroyltransferase/acyltransferase: EQG53_17205.
Step 10: Lauroyl-KDO2-lipid IV(A) => KDO2-lipid A. Reaction R05075. No gene is listed for this step.

Further reactions:
* D-Arabinose 5-phosphate => 3-Deoxy-D-manno-octulosonate 8-phosphate. 3-Deoxy-D-manno-octulosonate 8-phosphate + Orthophosphate <=> Phosphoenolpyruvate + D-Arabinose 5-phosphate + H2O (R03254, EC 2.5.1.55). Catalysed by 2-dehydro-3-deoxyphosphooctonate aldolase (KDO 8-P synthase): EQG53_13860.
* 3-Deoxy-D-manno-octulosonate => CMP-3-deoxy-D-manno-octulosonate. CTP + 3-Deoxy-D-manno-octulosonate <=> Diphosphate + CMP-3-deoxy-D-manno-octulosonate (R03351, EC 2.7.7.38). Catalysed by 3-deoxy-manno-octulosonate cytidylyltransferase (CMP-KDO synthetase): EQG53_01815.
* D-glycero-beta-D-manno-Heptose 7-phosphate => D-glycero-beta-D-manno-Heptose 1,7-bisphosphate. ATP + D-glycero-beta-D-manno-Heptose 7-phosphate <=> ADP + D-glycero-beta-D-manno-Heptose 1,7-bisphosphate (R05646, EC 2.7.1.167). Catalysed by D-beta-D-heptose 7-phosphate kinase / D-beta-D-heptose 1-phosphate adenosyltransferase: rfaE2 (EQG53_13855).
* D-glycero-beta-D-manno-Heptose 1,7-bisphosphate => D-glycero-beta-D-manno-Heptose 1-phosphate. D-glycero-beta-D-manno-Heptose 1,7-bisphosphate + H2O <=> D-glycero-beta-D-manno-Heptose 1-phosphate + Orthophosphate (R05647, EC 3.1.3.82). Catalysed by D-glycero-D-manno-heptose 1,7-bisphosphate phosphatase: EQG53_04370.
* D-glycero-beta-D-manno-Heptose 1-phosphate => ADP-D-glycero-beta-D-manno-heptose. ATP + D-glycero-beta-D-manno-Heptose 1-phosphate <=> Diphosphate + ADP-D-glycero-beta-D-manno-heptose (R05644, EC 2.7.7.70). Catalysed by D-beta-D-heptose 7-phosphate kinase / D-beta-D-heptose 1-phosphate adenosyltransferase: rfaE2.
* ADP-D-glycero-beta-D-manno-heptose <=> ADP-L-glycero-beta-D-manno-heptose (R05176, EC 5.1.3.20). Catalysed by ADP-L-glycero-D-manno-heptose 6-epimerase: rfaD (EQG53_13850).
* D-glycero-alpha-D-manno-Heptose 1,7-bisphosphate => D-glycero-alpha-D-manno-Heptose 1-phosphate. D-glycero-alpha-D-manno-Heptose 1,7-bisphosphate + H2O <=> D-glycero-alpha-D-manno-Heptose 1-phosphate + Orthophosphate (R09771, EC 3.1.3.83). Catalysed by D-glycero-D-manno-heptose 1,7-bisphosphate phosphatase: EQG53_04370.
* Octadecanoyl-[acyl-carrier protein] + H. pylori KDO2-lipid IVA <=> Stearoyl-KDO2-lipid IVA + Acyl-carrier protein (R12193, EC 2.3.1.-). Catalysed by Kdo2-lipid IVA lauroyltransferase/acyltransferase: EQG53_17205.
* D-Arabinose 5-phosphate <=> D-Ribulose 5-phosphate (R01530, EC 5.3.1.13). Catalysed by arabinose-5-phosphate isomerase: EQG53_06125.
* 3-Deoxy-D-manno-octulosonyl-lipid IV(A) + CMP-3-deoxy-D-manno-octulosonate <=> Di[3-deoxy-D-manno-octulosonyl]-lipid IV(A) + CMP (R06285, EC 2.4.99.13). Catalysed by 3-deoxy-D-manno-octulosonic-acid transferase: EQG53_16295.

Other genes on the map:
* EQG53_06875: glycosyltransferase family 9 protein [K02849; EC 2.4.99.25]
